AGORA2 Peptostreptococcus stis DSM 17678: Valine, leucine, and isoleucine metabolism
Organism: Peptostreptococcus stis DSM 17678
11 reactions and 7 genes.
Reactions are grouped by the subsystem they have in other AGORA2 strains.

1. acyl-CoA dehydrogenase (Isobutiryl-CoA), EC 1.3.8.1
   2 isobutyryl-CoA(4-) + O2 → 2 2-Methylprop-2-enoyl-CoA + 2 H2O  (cytoplasm)
   Genes: g.2602.peg.79 or g.2602.peg.1134

2. Hydroxyisocaproyl-CoA dehydratase
   (R)-2-Hydroxyisocaproyl-CoA → H2O + Isocaprenoyl-CoA  (cytoplasm)
   Genes: 596315.3.539.peg

3. Isocaprenoyl-CoA oxidoreductase, electron bifurcating
   Oxidized ferredoxin + 2 H+ + Isocaprenoyl-CoA + 2 NADH ⇌ Reduced ferredoxin + Isocaproyl-CoA + 2 NAD+  (cytoplasm)
   Genes: 596315.3.540.peg or 596315.3.541.peg or 596315.3.542.peg

4. Isoleucine Transaminase, EC 2.6.1.42
   2-Oxoglutarate + L-isoleucine ⇌ 3-methyl-2-oxopentanoate + L-glutamate  (cytoplasm)

5. 2-oxoisovalerate dehydrogenase (acylating; 3-methyl-2-oxopentanoate), EC 1.2.1.25
   3-methyl-2-oxopentanoate + CoA + NAD+ → 2-methylbutanoyl-CoA(4-) + CO2 + NADH  (cytoplasm)

6. (S)-2-methylbutanoyl-CoA:oxygen 2,3-oxidoreductase, EC 1.3.8.1
   2 2-methylbutanoyl-CoA(4-) + O2 → 2 2-methylcrotonoyl-CoA(4-) + 2 H2O  (cytoplasm)
   Genes: g.2602.peg.1134 or g.2602.peg.79

7. Leucine oxidation by gut bacteria
   2 H2O + 3 L-leucine → CO2 + 2 Isocaproate + Isovalerate, 3-Methylbutanoate + 3 Ammonium  (cytoplasm)

8. L-leucine:NAD+ oxidoreductase(deaminating), EC 1.4.1.9
   H2O + L-leucine + NAD+ ⇌ 4-methyl-2-oxopentanoate + H+ + NADH + Ammonium  (cytoplasm)

9. 2-oxoisovalerate dehydrogenase (acylating; 4-methyl-2-oxopentaoate), EC 1.2.1.25
   4-methyl-2-oxopentanoate + CoA + NAD+ ⇌ CO2 + Isovaleryl-CoA + NADH  (cytoplasm)

10. (R)-2-Hydroxyisocaproate oxidoreductase
   4-methyl-2-oxopentanoate + H+ + NADH ⇌ NAD+ + (R)-2-Hydroxyisocaproate  (cytoplasm)
   Genes: 596315.3.543.peg

11. Valine oxidation by gut bacteria
   4 H2O + 5 L-valine → CO2 + H+ + 6 Isobutyrate, 2-Methylpropanoate + 5 Ammonium  (cytoplasm)